Thiamine diphosphate biosynthesis in Dickeya aquatica

Class: Cofactor biosynthesis. Proteins placed by automatic annotation (unreviewed entries).

Sub-pathway: thiamine phosphate from 4-amino-2-methyl-5-diphosphomethylpyrimidine and 4-methyl-5-(2-phosphoethyl)-thiazole
Step 1 of 1: thiamine phosphate synthase (EC 2.5.1.3). Genes: thiE (DAQ1742_00304, A0A375A6Y9)
  2-(2-carboxy-4-methylthiazol-5-yl)ethyl phosphate + 4-amino-2-methyl-5-(diphosphooxymethyl)pyrimidine + 2 H(+) = thiamine phosphate + CO2 + diphosphate [RHEA:47848]
  2-[(2R,5Z)-2-carboxy-4-methylthiazol-5(2H)-ylidene]ethyl phosphate + 4-amino-2-methyl-5-(diphosphooxymethyl)pyrimidine + 2 H(+) = thiamine phosphate + CO2 + diphosphate [RHEA:47844]
  4-methyl-5-(2-phosphooxyethyl)-thiazole + 4-amino-2-methyl-5-(diphosphooxymethyl)pyrimidine + H(+) = thiamine phosphate + diphosphate [RHEA:22328]

Sub-pathway: thiamine diphosphate from thiamine phosphate
Step 1 of 1: thiamine-phosphate kinase (EC 2.7.4.16). Genes: thiL (DAQ1742_03231, A0A375AD72)
  thiamine phosphate + ATP = thiamine diphosphate + ADP [RHEA:15913]

Not placed at a step:
Member: tRNA uracil 4-sulfurtransferase (EC 2.8.1.4). Genes: thiI (DAQ1742_03227, A0A375ADA6)
  [ThiI sulfur-carrier protein]-S-sulfanyl-L-cysteine + a uridine in tRNA + 2 reduced [2Fe-2S]-[ferredoxin] + ATP + H(+) = [ThiI sulfur-carrier protein]-L-cysteine + a 4-thiouridine in tRNA + 2 oxidized [2Fe-2S]-[ferredoxin] + AMP + diphosphate [RHEA:24176]
  [ThiS sulfur-carrier protein]-C-terminal Gly-Gly-AMP + S-sulfanyl-L-cysteinyl-[cysteine desulfurase] + AH2 = [ThiS sulfur-carrier protein]-C-terminal-Gly-aminoethanethioate + L-cysteinyl-[cysteine desulfurase] + A + AMP + 2 H(+) [RHEA:43340]
Member: phosphomethylpyrimidine synthase (EC 4.1.99.17). Genes: thiC (DAQ1742_00305, A0A375A5V4)
  5-amino-1-(5-phospho-beta-D-ribosyl)imidazole + S-adenosyl-L-methionine = 4-amino-2-methyl-5-(phosphooxymethyl)pyrimidine + CO + 5'-deoxyadenosine + formate + L-methionine + 3 H(+) [RHEA:24840]
Member: thiazole synthase (EC 2.8.1.10). Genes: thiG (DAQ1742_00301, A0A375A662)
  [ThiS sulfur-carrier protein]-C-terminal-Gly-aminoethanethioate + 2-iminoacetate + 1-deoxy-D-xylulose 5-phosphate = [ThiS sulfur-carrier protein]-C-terminal Gly-Gly + 2-[(2R,5Z)-2-carboxy-4-methylthiazol-5(2H)-ylidene]ethyl phosphate + 2 H2O + H(+) [RHEA:26297]
Other members. Genes: thiD (DAQ1742_01124, A0A375A829)
